TRNA-queuosine biosynthesis in Sphingobium indicum BiD32

Class: tRNA modification. Proteins placed by automatic annotation (unreviewed entries).

Member: preQ1 synthase (EC 1.7.1.13). Genes: queF (EBBID32_44960, N1MSF8)
  7-aminomethyl-7-carbaguanine + 2 NADP(+) = 7-cyano-7-carbaguanine + 2 NADPH + 3 H(+) [RHEA:13409]
Member: tRNA-guanosine(34) preQ1 transglycosylase (EC 2.4.2.29). Genes: tgt (EBBID32_44240, N1MXQ1)
  7-aminomethyl-7-carbaguanine + guanosine(34) in tRNA = 7-aminomethyl-7-carbaguanosine(34) in tRNA + guanine [RHEA:24104]
Member: S-adenosylmethionine:tRNA ribosyltransferase-isomerase (EC 2.4.99.17). Genes: queA (EBBID32_19400, N1MLJ2)
  7-aminomethyl-7-carbaguanosine(34) in tRNA + S-adenosyl-L-methionine = epoxyqueuosine(34) in tRNA + adenine + L-methionine + 2 H(+) [RHEA:32155]
Member: epoxyqueuosine reductase (EC 1.17.99.6). Genes: queG (EBBID32_11820, N1MJ95)
  epoxyqueuosine(34) in tRNA + AH2 = queuosine(34) in tRNA + A + H2O [RHEA:32159]
